EMBL GEMs Chryseobacterium hispalense DSM 25574: Valine, leucine, and isoleucine metabolism
Organism: Chryseobacterium hispalense DSM 25574
10 reactions and 7 genes.
The model file names no subsystems; reactions are grouped by the subsystem or pathway that their identifiers have in BiGG, VMH, KEGG or MetaCyc, so a group may be only a fragment of its pathway.

reaction | equation | compartment | EC | gene rule | PMID
3-hydroxyisobutyryl-CoA hydrolase | H2O + (S)-3-Hydroxyisobutyryl-CoA → CoA + H+ + 3-Hydroxy-2-methylpropanoate | cytosol | 3.1.2.4 | - | -
Acyl CoA dehydrogenase  isobutyryl CoA | O2 + 2 Isobutyryl-CoA → 2 H2O + 2 2-Methylprop-2-enoyl-CoA | cytosol | 1.3.99.2 | WP_029293174.1 or WP_029293303.1 | -
Isoleucine transaminase | 2-Oxoglutarate + L-Isoleucine ⇌ (S)-3-Methyl-2-oxopentanoate + L-Glutamate | cytosol | 2.6.1.42 | WP_029292916.1 | -
Leucine transaminase | 2-Oxoglutarate + L-Leucine ⇌ 4-Methyl-2-oxopentanoate + L-Glutamate | cytosol | 2.6.1.67 | WP_029292916.1 | -
Valine transaminase | 2-Oxoglutarate + L-Valine ⇌ 3-Methyl-2-oxobutanoate + L-Glutamate | cytosol | 2.6.1.6 | WP_029292916.1 | -
2-isopropylmalate synthase | 3-Methyl-2-oxobutanoate + Acetyl-CoA + H2O → 3-Carboxy-3-hydroxy-4-methylpentanoate + CoA + H+ | cytosol | 2.3.3.13 | WP_082444877.1 | -
2-isopropylmalate hydratase | 2-Isopropylmaleate + H2O ⇌ 3-Carboxy-3-hydroxy-4-methylpentanoate | cytosol | 4.2.1.33 | WP_029293284.1 or (WP_029293284.1 and WP_029293286.1) | -
3-isopropylmalate dehydrogenase | 3-Carboxy-2-hydroxy-4-methylpentanoate + NAD+ → 3-Carboxy-4-methyl-2-oxopentanoate + H+ + NADH | cytosol | 1.1.1.85 | WP_029293288.1 | -
2-Oxo-4-methyl-3-carboxypentanoate decarboxylation | 3-Carboxy-4-methyl-2-oxopentanoate + H+ → 4-Methyl-2-oxopentanoate + CO2 | cytosol | 1.1.1.85 | WP_029293288.1 (can also be spontaneous) | -
3-isopropylmalate dehydratase | 3-Carboxy-2-hydroxy-4-methylpentanoate ⇌ 2-Isopropylmaleate + H2O | cytosol | 4.2.1.33 | WP_029293284.1 or (WP_029293284.1 and WP_029293286.1) | -

Genes: WP_029293174.1, WP_029293303.1, WP_029292916.1, WP_029293288.1, WP_029293284.1, WP_029293286.1, WP_082444877.1